Lipid metabolism > sphingolipid metabolism > ceramide biosynthesis > serine C-palmitoyltransferase activity > serine C-palmitoyltransferase complex
Glycine max, MapMan bin assignment (MapMan store resource 533)

Identifier: 5.4.1.1.1
Parent bin: Lipid metabolism > sphingolipid metabolism > ceramide biosynthesis > serine C-palmitoyltransferase activity
Child terms with annotated genes: Lipid metabolism > sphingolipid metabolism > ceramide biosynthesis > serine C-palmitoyltransferase activity > serine C-palmitoyltransferase complex > catalytic subunit LCB1 (2); Lipid metabolism > sphingolipid metabolism > ceramide biosynthesis > serine C-palmitoyltransferase activity > serine C-palmitoyltransferase complex > catalytic subunit LCB2 (2); Lipid metabolism > sphingolipid metabolism > ceramide biosynthesis > serine C-palmitoyltransferase activity > serine C-palmitoyltransferase complex > small regulatory subunit ssSPT (2)

Lipid metabolism > sphingolipid metabolism > ceramide biosynthesis > serine C-palmitoyltransferase activity > serine C-palmitoyltransferase complex > catalytic subunit LCB1 (2):
- LOC100785505 (long chain base biosynthesis protein 1)
- LOC100809783 (long chain base biosynthesis protein 1)

Lipid metabolism > sphingolipid metabolism > ceramide biosynthesis > serine C-palmitoyltransferase activity > serine C-palmitoyltransferase complex > catalytic subunit LCB2 (2):
LOC100803194, LOC100789635

Lipid metabolism > sphingolipid metabolism > ceramide biosynthesis > serine C-palmitoyltransferase activity > serine C-palmitoyltransferase complex > small regulatory subunit ssSPT (2):
- LOC100778687 (uncharacterized LOC100778687)
- LOC100796810 (uncharacterized LOC100796810)
